Organism: Colletotrichum sidae. Proteins placed by automatic annotation (unreviewed entries).

Other members. Genes: C8034_v005515 (A0A4R8T6X6), C8034_v002085 (A0A4R8TCF0)

Pathway: L-lysine degradation via saccharopine pathway (amino-acid degradation) in Colletotrichum sidae.
